HES3: predicted functional interactions
Reactome functional interaction network. Organism: Homo sapiens.

- HES3 has a predicted functional interaction (classifier score) with HES2 (0.91), HES6 (0.90), HES7 (0.91), MSC (0.89), MXD4 (0.89), PRDM16 (0.89).